Predicted complex ELP4-ELP5-ELP6
Organism: Homo sapiens
Complex Portal accession: CPX-16355

Components:
1. ELP6 (Elongator complex protein 6, UniProt Q0PNE2)
2. ELP5 (Elongator complex protein 5, UniProt Q8TE02)
3. ELP4 (Elongator complex protein 4, UniProt Q96EB1)

hu.MAP: huMAP3_04830.1
Evidence: machine learning method evidence used in automatic assertion (ECO:0008004)